A KEGG organism pathway
Organism: Pseudoalteromonas maricaloris DSM 15914 (Prokaryotes > Bacteria > other Gammaproteobacteria > Pseudoalteromonas)
Projected from a reference pathway through KEGG orthologs, so not all of it need apply to this organism.

Reaction sequence 1
1) Acetyl-CoA <=> Acetyl phosphate. Acetyl-CoA + Orthophosphate <=> CoA + Acetyl phosphate (R00230, EC 2.3.1.8). Catalysed by phosphate acetyltransferase: pta (R5H13_11120).
2) Acetyl phosphate <=> Acetate. ATP + Acetate <=> ADP + Acetyl phosphate (R00315, EC 2.7.2.1). Catalysed by acetate kinase: R5H13_11115.

Further reactions
  L-Glutamate => 2-Oxoglutarate. L-Glutamate + NAD+ + H2O <=> 2-Oxoglutarate + Ammonia + NADH + H+ (R00243, EC 1.4.1.2). Catalysed by glutamate dehydrogenase: R5H13_08570.
  Taurine => 5-L-Glutamyl-taurine. (5-L-Glutamyl)-peptide + Taurine <=> Peptide + 5-L-Glutamyl-taurine (R01687, EC 2.3.2.2). Catalysed by gamma-glutamyltranspeptidase / glutathione hydrolase: ggt (R5H13_02130), ggt (R5H13_05655), ggt (R5H13_09420).
  L-Alanine <=> Pyruvate. L-Alanine + NAD+ + H2O <=> Pyruvate + Ammonia + NADH + H+ (R00396, EC 1.4.1.1). Catalysed by alanine dehydrogenase: ald (R5H13_09740).

The pathway described above: Taurine and hypotaurine metabolism - Pseudoalteromonas maricaloris DSM 15914
KEGG pathway pmaz00430
Class: Metabolism > Metabolism of other amino acids

Modules complete in this genome
  Phosphate acetyltransferase-acetate kinase pathway, acetyl-CoA => acetate (M00579)
